Organism: Brachypodium distachyon
Source: MapMan bin assignment (PLAZA 5.0)

Genes assigned to this bin (1):
- LOC100827476 (SCY1-like protein 2)

MapMan bin: Protein modification > phosphorylation > protein kinase (SCY1)
Identifier: 18.4.15
Parent bin: Protein modification > phosphorylation
